A KEGG organism pathway
Organism: Metallosphaera hakonensis JCM 8857 = DSM 7519 (Prokaryotes > Archaea > Thermoproteota > Metallosphaera)
Projected from a reference pathway through KEGG orthologs, so not all of it need apply to this organism.

[Reactions]
4-Aminobutanoate <=> Succinate semialdehyde. 4-Aminobutanoate + 2-Oxoglutarate <=> Succinate semialdehyde + L-Glutamate (R01648, EC 2.6.1.19). Catalysed by 4-aminobutyrate aminotransferase: DFR87_05425.
L-Glutamate <=> Ammonia + 2-Oxoglutarate. L-Glutamate + NAD+ + H2O <=> 2-Oxoglutarate + Ammonia + NADH + H+ (R00243, EC 1.4.1.3). Catalysed by glutamate dehydrogenase (NAD(P)+): DFR87_08115.
L-Glutamate <=> Ammonia + 2-Oxoglutarate. L-Glutamate + NADP+ + H2O <=> 2-Oxoglutarate + Ammonia + NADPH + H+ (R00248, EC 1.4.1.3). Catalysed by glutamate dehydrogenase (NAD(P)+): DFR87_08115.
L-Glutamate => L-Glutamine. ATP + L-Glutamate + Ammonia <=> ADP + Orthophosphate + L-Glutamine (R00253, EC 6.3.1.2). Catalysed by glutamine synthetase: DFR87_03805, glnA (DFR87_10645).
L-Glutamine => Ammonia + L-Glutamate. L-Glutamine + H2O <=> L-Glutamate + Ammonia (R00256, EC 3.5.1.2, 6.3.5.5). Catalysed by carbamoyl-phosphate synthase large subunit: carB (DFR87_08555); carbamoyl-phosphate synthase small subunit: carA (DFR87_08560); phosphoribosylformylglycinamidine synthase subunit PurQ / glutaminase: purQ (DFR87_08610).
L-Glutamine => Carbamoyl phosphate. 2 ATP + L-Glutamine + HCO3- + H2O <=> 2 ADP + Orthophosphate + L-Glutamate + Carbamoyl phosphate (R00575, EC 6.3.5.5). Catalysed by carbamoyl-phosphate synthase large subunit: carB; carbamoyl-phosphate synthase small subunit: carA.
2-Oxoglutaramate => 2-Oxoglutarate. 2-Oxoglutaramate + H2O <=> 2-Oxoglutarate + Ammonia (R00269, EC 3.5.1.3). Catalysed by omega-amidase: DFR87_04825.
L-Glutamine => D-Glucosamine 6-phosphate. L-Glutamine + D-Fructose 6-phosphate <=> L-Glutamate + D-Glucosamine 6-phosphate (R00768, EC 2.6.1.16). Catalysed by glutamine---fructose-6-phosphate transaminase (isomerizing): glmS (DFR87_10695).
L-Glutamine => 5-Phosphoribosylamine. 5-Phosphoribosylamine + Diphosphate + L-Glutamate <=> L-Glutamine + 5-Phospho-alpha-D-ribose 1-diphosphate + H2O (R01072, EC 2.4.2.14). Catalysed by amidophosphoribosyltransferase: DFR87_08595, purF (DFR87_08600).
(S)-1-Pyrroline-5-carboxylate <=> L-Glutamate. (S)-1-Pyrroline-5-carboxylate + NAD+ + 2 H2O <=> L-Glutamate + NADH + H+ (R00707, EC 1.2.1.88). Catalysed by 1-pyrroline-5-carboxylate dehydrogenase: DFR87_04215.
(S)-1-Pyrroline-5-carboxylate <=> L-Glutamate. (S)-1-Pyrroline-5-carboxylate + NADP+ + 2 H2O <=> L-Glutamate + NADPH + H+ (R00708, EC 1.2.1.88). Catalysed by 1-pyrroline-5-carboxylate dehydrogenase: DFR87_04215.
2-Oxosuccinamate => Oxaloacetate. 2-Oxosuccinamate + H2O <=> Oxaloacetate + Ammonia (R00348, EC 3.5.1.3). Catalysed by omega-amidase: DFR87_04825.
L-Aspartate <=> Oxaloacetate. L-Aspartate + 2-Oxoglutarate <=> Oxaloacetate + L-Glutamate (R00355, EC 2.6.1.1). Catalysed by aspartate aminotransferase: DFR87_10255.
L-Asparagine => L-Aspartate. L-Asparagine + H2O <=> L-Aspartate + Ammonia (R00485, EC 3.5.1.1). Catalysed by L-asparaginase / beta-aspartyl-peptidase: DFR87_03170.
L-Aspartate => N6-(1,2-Dicarboxyethyl)-AMP. GTP + IMP + L-Aspartate <=> GDP + Orthophosphate + N6-(1,2-Dicarboxyethyl)-AMP (R01135, EC 6.3.4.4). Catalysed by adenylosuccinate synthase: DFR87_07045.
N6-(1,2-Dicarboxyethyl)-AMP => Fumarate. N6-(1,2-Dicarboxyethyl)-AMP <=> Fumarate + AMP (R01083, EC 4.3.2.2). Catalysed by adenylosuccinate lyase: DFR87_07060.
L-Aspartate => N-Carbamoyl-L-aspartate. Carbamoyl phosphate + L-Aspartate <=> Orthophosphate + N-Carbamoyl-L-aspartate (R01397, EC 2.1.3.2). Catalysed by aspartate carbamoyltransferase catalytic subunit: pyrB (DFR87_08685); aspartate carbamoyltransferase regulatory subunit: DFR87_08690.
L-Aspartate => N-(L-Arginino)succinate. ATP + L-Citrulline + L-Aspartate <=> AMP + Diphosphate + N-(L-Arginino)succinate (R01954, EC 6.3.4.5). Catalysed by argininosuccinate synthase: DFR87_08570.
N-(L-Arginino)succinate => Fumarate. N-(L-Arginino)succinate <=> Fumarate + L-Arginine (R01086, EC 4.3.2.1). Catalysed by argininosuccinate lyase: argH (DFR87_08565).

The pathway described above: Alanine, aspartate and glutamate metabolism - Metallosphaera hakonensis JCM 8857 = DSM 7519
KEGG pathway mhk00250
Class: Metabolism > Amino acid metabolism
